Organism: Candidatus Aquirickettsiella gammari. Proteins placed by automatic annotation (unreviewed entries).

Sub-pathway: heme O from protoheme
Step 1 of 1: heme o synthase (EC 2.5.1.141). Genes: cyoE (CFE62_004765, A0A370CH23)
  heme b + (2E,6E)-farnesyl diphosphate + H2O = Fe(II)-heme o + diphosphate [RHEA:28070]

Pathway: heme O biosynthesis (porphyrin-containing compound metabolism) in Candidatus Aquirickettsiella gammari.
